Tetrahydrofolate interconversion in Cryptosporidium muris RN66

Class: One-carbon metabolism. Proteins placed by automatic annotation (unreviewed entries).

Member: glycine hydroxymethyltransferase (EC 2.1.2.1). Genes: CMU_026630 (B6ABA3)
  (6R)-5,10-methylene-5,6,7,8-tetrahydrofolate + glycine + H2O = (6S)-5,6,7,8-tetrahydrofolate + L-serine [RHEA:15481]
Other members. Genes: CMU_026590 (B6AB99)
